Interleukin-17 signaling

Organism: Caenorhabditis elegans
Source: Reactome R-CEL-448424; GO: interleukin-17-mediated signaling pathway (GO:0097400)

Inferred computationally, by protein orthology, from the curated human pathway; names of forms and residue numbers follow that pathway's proteins.

PMID: 24011563, 15577820, 23557798

Part of: Signaling by Interleukins
Child pathways:
- MAP kinase activation

Participating genes (sub-pathways included) (28): C49C3.10, F28C10.3, Y51B9A.9, atf-7, crh-1, fos-1, jkk-1, jnk-1, kgb-1, kgb-2, lip-1, mak-1, mak-2, mek-1, mkk-4, mpk-1, mpk-2, pmk-1, pmk-2, pmk-3, rskn-1, rskn-2, sek-1, sek-3, sek-4, sek-5, strd-1, zip-11